# Protein biosynthesis > cytosolic ribosome > small subunit (SSU) > SSU processome > pre-40S subunit nuclear export > Dim2 export factor

Organism: Galdieria sulphuraria
Source: MapMan bin assignment (Mercator4 X4, Ensembl Plants 39)

Genes assigned to this bin (1):
- Gasu_23220 (RNA-binding protein PNO1)

Identifier: 17.1.2.2.22.2
Parent bin: Protein biosynthesis > cytosolic ribosome > small subunit (SSU) > SSU processome > pre-40S subunit nuclear export
